External stimuli response > temperature > heat response > cytosolic chaperone (Hsp101)
Physcomitrium patens, MapMan bin assignment (PLAZA 5.0)

Identifier: 26.4.2.3
Parent bin: External stimuli response > temperature > heat response

Genes assigned to this bin (1):
- LOC112295998 (chaperone protein ClpB1-like)
